Glutathione metabolism in Methylocella tundrae

Class: Sulfur metabolism. Proteins placed by automatic annotation (unreviewed entries).

Member: glutathione gamma-glutamate hydrolase (EC 3.4.19.13); gamma-glutamyltransferase (EC 2.3.2.2). Genes: ggt (MPC4_20231, A0A8B6M4T6)
  an S-substituted glutathione + H2O = an S-substituted L-cysteinylglycine + L-glutamate [RHEA:59468]
  an N-terminal (5-L-glutamyl)-[peptide] + an alpha-amino acid = 5-L-glutamyl amino acid + an N-terminal L-alpha-aminoacyl-[peptide] [RHEA:23904]
  glutathione + H2O = L-cysteinylglycine + L-glutamate [RHEA:28807]
